Pathway: Peroxisome - Chrysemys picta (western painted turtle)
KEGG pathway cpic04146
Organism: Chrysemys picta (western painted turtle) (Eukaryotes > Animals > Reptiles > Testudines)
Projected from a reference pathway through KEGG orthologs, so not all of it need apply to this organism.
Class: Cellular Processes > Transport and catabolism

Peroxisomes are essential organelles that play a key role in redox signalling and lipid homeostasis. They contribute to many crucial metabolic processes such as fatty acid oxidation, biosynthesis of ether lipids and free radical detoxification. The biogenesis of peroxisomes starts with the early peroxins PEX3, PEX16 and PEX19 and proceeds via several steps. The import of membrane proteins into peroxisomes needs PEX19 for recognition, targeting and insertion via docking at PEX3. Matrix proteins in the cytosol are recognized by peroxisomal targeting signals (PTS) and transported to the docking complex at the peroxisomal membrane. Peroxisomes' deficiencies lead to severe and often fatal inherited peroxisomal disorders (PD). PDs are usually classified in two groups. The first group is disorders of peroxisome biogenesis which include Zellweger syndrome, and the second group is single peroxisomal enzyme deficiencies.

Interactions and regulation (reference wiring, genes placed by orthology)
  Key: -> activation, -| inhibition, => induced expression, =| repressed expression, --- binding, -+- dissociation, ..> indirect effect, -/- lost interaction, ... state change.
  PEX1 is linked to PEX6 (relation type not given)
  PEX6 is linked to PEX26 (relation type not given)
  PEX7 is linked to PEX5/PEX5L (relation type not given)
  PEX5/PEX5L is linked to PEX14 (relation type not given)
  PEX13 is linked to PEX14 (relation type not given)

Genes
  PEX16 (101953542): peroxisomal biogenesis factor 16 [K13335]
  PEX3 (101936933): peroxisomal biogenesis factor 3 [K13336]
  PEX19 (103306240): peroxisomal biogenesis factor 19 isoform X1 [K13337]
  ABCD3 (101943980): ATP-binding cassette sub-family D member 3 isoform X1 [K05677; EC 7.6.2.4]
  PEX1 (101936958): peroxisome biogenesis factor 1 isoform X1 [K13338; EC 3.6.4.-]
  PEX6 (101947860): peroxisome biogenesis factor 6 [K13339; EC 3.6.4.-]
  PEX26 (101937979): peroxisome assembly protein 26 isoform X1 [K13340]
  PEX7 (101944222): peroxisomal biogenesis factor 7 [K13341]
  PEX5 (101946664): peroxisomal biogenesis factor 5 isoform X3 [K13342]
  PEX5L (101938425): PEX5-related protein [K13342]
  PEX14 (101951782): peroxisomal membrane protein PEX14 [K13343]
  PEX13 (101951170): peroxisome biogenesis factor 13 [K13344]
  PEX12 (101937393): peroxisome assembly protein 12 [K13345]
  PEX10 (101954183): peroxisome biogenesis factor 10 isoform X1 [K13346; EC 2.3.2.27]
  PEX2 (101946156): peroxisome biogenesis factor 2 [K06664; EC 2.3.2.27, 2.3.2.36]
  PXMP2 (101953343): peroxisomal membrane protein 2 [K13347]
  MPV17L2 (101945128): mpv17-like protein 2 [K13348]
  MPV17 (101931987): protein Mpv17 [K13348]
  MPV17L (101950731): mpv17-like protein isoform X2 [K13349]
  PXMP4 (101953719): peroxisomal membrane protein 4 [K13350]
  PEX11A (101934152): peroxisomal membrane protein 11A [K13351]
  PEX11B (101940022): peroxisomal membrane protein 11B isoform X1 [K13352]
  SLC25A17 (101934537): peroxisomal membrane protein PMP34 isoform X1 [K13354]
  HACL1 (101939557): 2-hydroxyacyl-CoA lyase 1 [K12261; EC 4.1.2.63]
  AMACR (101934712): alpha-methylacyl-CoA racemase [K01796; EC 5.1.99.4]
  PHYH (101936756): phytanoyl-CoA dioxygenase, peroxisomal [K00477; EC 1.14.11.18]
  ACOX3 (101934853): peroxisomal acyl-coenzyme A oxidase 3 [K00232; EC 1.3.3.6]
  ACOX1 (101943673): peroxisomal acyl-coenzyme A oxidase 1 isoform X2 [K00232; EC 1.3.3.6]
  ACOX2 (101950611): peroxisomal acyl-coenzyme A oxidase 2 isoform X1 [K10214; EC 1.17.99.3]
  HSD17B4 (101945395): peroxisomal multifunctional enzyme type 2 isoform X2 [K12405; EC 1.1.1.-, 4.2.1.107, 4.2.1.119]
  SCP2 (101937963): sterol carrier protein 2 isoform X2 [K08764; EC 2.3.1.176]
  101932563: acyl-coenzyme A amino acid N-acyltransferase 1-like [K00659; EC 2.3.1.65, 3.1.2.27, 3.1.2.2]
  BAAT (101938826): bile acid-CoA:amino acid N-acyltransferase [K00659; EC 2.3.1.65, 3.1.2.27, 3.1.2.2]
  EHHADH (101941626): peroxisomal bifunctional enzyme isoform X1 [K07514; EC 4.2.1.17, 1.1.1.35, 5.3.3.8]
  ACAA1 (101943221): 3-ketoacyl-CoA thiolase, peroxisomal isoform X1 [K07513; EC 2.3.1.16]
  DECR2 (101947023): peroxisomal 2,4-dienoyl-CoA reductase [(3E)-enoyl-CoA-producing] isoform X2 [K13237; EC 1.3.1.124]
  ECH1 (101938914): delta(3,5)-Delta(2,4)-dienoyl-CoA isomerase, mitochondrial [K12663; EC 5.3.3.21]
  ABCD1 (101943317): ATP-binding cassette sub-family D member 1 [K05675; EC 7.6.2.4]
  ABCD2 (101947557): ATP-binding cassette sub-family D member 2 [K05676; EC 7.6.2.4]
  ABCD4 (101953341): lysosomal cobalamin transporter ABCD4 isoform X3 [K05678; EC 7.6.2.8]
  SLC27A5 (101944975): bile acyl-CoA synthetase [K08746; EC 6.2.1.-, 6.2.1.3]
  SLC27A2 (101938413): very long-chain acyl-CoA synthetase [K08746; EC 6.2.1.-, 6.2.1.3]
  ACSL6 (101942555): long-chain-fatty-acid--CoA ligase 6 isoform X2 [K01897; EC 6.2.1.3]
  ACSL4 (101950016): long-chain-fatty-acid--CoA ligase 4 isoform X1 [K01897; EC 6.2.1.3]
  ACSL5 (101942204): LOW QUALITY PROTEIN: long-chain-fatty-acid--CoA ligase 5 [K01897; EC 6.2.1.3]
  ACSL1 (101949613): long-chain-fatty-acid--CoA ligase 1 isoform X4 [K01897; EC 6.2.1.3]
  ACSL3 (101947978): long-chain-fatty-acid--CoA ligase 3 isoform X1 [K01897; EC 6.2.1.3]
  PECR (101933632): peroxisomal trans-2-enoyl-CoA reductase [K07753; EC 1.3.1.38]
  ECI2 (101939042): enoyl-CoA delta isomerase 2 isoform X1 [K13239; EC 5.3.3.8]
  NUDT7 (101934147): peroxisomal coenzyme A diphosphatase NUDT7 isoform X1 [K17879; EC 3.6.1.77]
  NUDT12 (101948071): NAD-capped RNA hydrolase NUDT12 isoform X3 [K03426; EC 3.6.1.22]
  NUDT13 (101945950): NAD(P)H pyrophosphatase NUDT13, mitochondrial isoform X1 [K03426; EC 3.6.1.22]
  NUDT19 (101948184): LOW QUALITY PROTEIN: nucleoside diphosphate-linked moiety X motif 19 [K13355; EC 3.6.1.77]
  ACOT8 (101938495): acyl-coenzyme A thioesterase 8 [K11992; EC 3.1.2.27]
  CRAT (101944462): carnitine O-acetyltransferase isoform X1 [K00624; EC 2.3.1.7]
  101949514: carnitine O-acetyltransferase-like [K00624; EC 2.3.1.7]
  CROT (101942862): peroxisomal carnitine O-octanoyltransferase [K05940; EC 2.3.1.137]
  MLYCD (101954180): malonyl-CoA decarboxylase, mitochondrial [K01578; EC 4.1.1.9]
  GNPAT (101948121): dihydroxyacetone phosphate acyltransferase isoform X1 [K00649; EC 2.3.1.42]
  AGPS (101952600): alkyldihydroxyacetonephosphate synthase, peroxisomal isoform X1 [K00803; EC 2.5.1.26]
  FAR2 (101934674): fatty acyl-CoA reductase 2 isoform X1 [K13356; EC 1.2.1.84]
  FAR1 (101931748): fatty acyl-CoA reductase 1 isoform X3 [K13356; EC 1.2.1.84]
  MVK (101939185): mevalonate kinase [K00869; EC 2.7.1.36]
  PMVK (101930857): phosphomevalonate kinase [K13273; EC 2.7.4.2]
  AGXT (101942906): serine--pyruvate aminotransferase [K00830; EC 2.6.1.44, 2.6.1.45, 2.6.1.51]
  DAO (101943950): D-amino-acid oxidase [K00273; EC 1.4.3.3]
  DDO (101933580): D-aspartate oxidase isoform X2 [K00272; EC 1.4.3.1]
  IDH1 (101940863): isocitrate dehydrogenase [NADP] cytoplasmic [K00031; EC 1.1.1.42]
  IDH2 (101934619): isocitrate dehydrogenase [NADP], mitochondrial [K00031; EC 1.1.1.42]
  PAOX (101935511): peroxisomal N(1)-acetyl-spermine/spermidine oxidase isoform X1 [K00308; EC 1.5.3.13]
  PIPOX (101941340): LOW QUALITY PROTEIN: peroxisomal sarcosine oxidase [K00306; EC 1.5.3.1, 1.5.3.7]
  HMGCL (101939287): hydroxymethylglutaryl-CoA lyase, mitochondrial isoform X1 [K01640; EC 4.1.3.4]
  HMGCLL1 (101931589): 3-hydroxymethyl-3-methylglutaryl-CoA lyase, cytoplasmic isoform X1 [K01640; EC 4.1.3.4]
  HAO2 (101946672): hydroxyacid oxidase 2 isoform X1 [K11517; EC 1.1.3.15]
  HAO1 (101933199): hydroxyacid oxidase 1 [K11517; EC 1.1.3.15]
  CAT (101937020): catalase isoform X1 [K03781; EC 1.11.1.6]
  PRDX5 (101937951): peroxiredoxin-5, mitochondrial [K11187; EC 1.11.1.24]
  SOD1 (101937246): superoxide dismutase [Cu-Zn] [K04565; EC 1.15.1.1]
  SOD2 (101954175): superoxide dismutase [Mn], mitochondrial [K04564; EC 1.15.1.1]
  NOS2 (101941684): LOW QUALITY PROTEIN: nitric oxide synthase, inducible [K13241; EC 1.14.13.39]
  PRDX1 (101951902): peroxiredoxin-1 [K13279; EC 1.11.1.24]
  EPHX2 (101948727): bifunctional epoxide hydrolase 2 [K08726; EC 3.3.2.10, 3.1.3.76]
  GSTK1 (101946179): glutathione S-transferase kappa 1 isoform X1 [K13299; EC 2.5.1.18]
  XDH (101953114): xanthine dehydrogenase/oxidase isoform X1 [K00106; EC 1.17.1.4, 1.17.3.2]
  101953306: dehydrogenase/reductase SDR family member 4-like [K11147; EC 1.1.-.-]

Related pathways
  Fatty acid degradation; Primary bile acid biosynthesis; Purine metabolism; Glycerophospholipid metabolism; Ether lipid metabolism; Retinol metabolism; Terpenoid backbone biosynthesis; PPAR signaling pathway
